# Protein biosynthesis > ribosome biogenesis > large ribosomal subunit (LSU) > LSU proteome > component eL30

Organism: Spirodela polyrhiza
Source: MapMan bin assignment (MapMan store resource 545)

Genes assigned to this bin (1):
- spipo23g0010800

Identifier: 17.1.2.1.33
Parent bin: Protein biosynthesis > ribosome biogenesis > large ribosomal subunit (LSU) > LSU proteome
